Organism: Pelagimonas phthalicica. Proteins placed by automatic annotation (unreviewed entries).

Sub-pathway: GDP-L-fucose from GDP-alpha-D-mannose
Step 2 of 2: GDP-L-fucose synthase (EC 1.1.1.271). Genes: fcl (TRP8649_03718, A0A238JFV8)
  GDP-beta-L-fucose + NADP(+) = GDP-4-dehydro-alpha-D-rhamnose + NADPH + H(+) [RHEA:18885]

Pathway: GDP-L-fucose biosynthesis via de novo pathway (nucleotide-sugar biosynthesis) in Pelagimonas phthalicica.
